Glutamate metabolism in Sagittula stellata E 37
Subsystem of EMBL GEMs Sagittula stellata E 37, a genome-scale metabolic model of Sagittula stellata E 37. It holds 3 reactions and 6 genes.
The model file names no subsystems; reactions are grouped by the subsystem or pathway that their identifiers have in BiGG, VMH, KEGG or MetaCyc, so a group may be only a fragment of its pathway.

1. Glutamine synthetase (GLNS), EC 6.3.1.2
   ATP + L-Glutamate + Ammonium -> ADP + L-Glutamine + H+ + Phosphate  (cytosol)
   Genes: WP_005854951.1 or WP_005856077.1 or WP_005862294.1

2. Glutamate synthase (NADPH) (GLUSy), EC 1.4.1.13
   2-Oxoglutarate + L-Glutamine + H+ + NADPH -> 2 L-Glutamate + NADP+  (cytosol)
   Genes: WP_005860019.1 and WP_005860026.1

3. Glutamate dehydrogenase  NAD (GLUDxi), EC 1.4.1.4
   L-Glutamate + H2O + NAD+ -> 2-Oxoglutarate + H+ + NADH + Ammonium  (cytosol)
   Genes: WP_040604547.1

Genes: WP_005854951.1, WP_005856077.1, WP_005862294.1, WP_040604547.1, WP_005860019.1, WP_005860026.1